RNA polymerase in archaeon bin779

Genome GCA_020355185.1 (Other_Archaea); 10 of 16 orthologous groups present.

- RpoA, DNA-directed RNA polymerase, alpha subunit/40 kD subunit (COG0202): JSV92_00620 (UCG95539.1, 199 aa)
- RpoB, DNA-directed RNA polymerase, beta subunit/140 kD subunit (COG0085): JSV92_03070 (UCG95004.1, 490 aa), JSV92_03075 (UCG95005.1, 596 aa)
- RpoC, DNA-directed RNA polymerase, beta' subunit/160 kD subunit (COG0086): JSV92_03080 (UCG95006.1, 842 aa), JSV92_03085 (UCG95007.1, 381 aa)
- RpoF, DNA-directed RNA polymerase, subunit F (COG1460): JSV92_03815 (UCG95143.1, 108 aa)
- RpoZ, DNA-directed RNA polymerase, subunit K/omega (COG1758): JSV92_01485 (UCG95705.1, 67 aa)
- RPB5, DNA-directed RNA polymerase, subunit H, RpoH/RPB5 (COG2012): JSV92_03065 (UCG95003.1, 99 aa)
- RPB7, DNA-directed RNA polymerase, subunit E'/Rpb7 (COG1095): JSV92_00880 (UCG95586.1, 214 aa)
- RPB9, DNA-directed RNA polymerase, subunit M/Transcription elongation factor TFIIS (COG1594): JSV92_04005 (UCG95180.1, 113 aa)
- RPB11, DNA-directed RNA polymerase, subunit L/RPAC2 (COG1761): JSV92_03990 (UCG95177.1, 91 aa)
- RPC10, DNA-directed RNA polymerase, subunit RPC12/RpoP, contains C4-type Zn-finger (COG1996): JSV92_04190 (UCG95215.1, 44 aa)
Not found in this genome: RpoD (COG0568), RpoE (COG1595), RpoE (COG3343), RpoEps (COG5503), RpoN (COG1508), FliA (COG1191)
